Lysine degradation - Arsenophonus nasoniae
KEGG pathway ans00310
Organism: Arsenophonus nasoniae (Prokaryotes > Bacteria > Enterobacteria > Arsenophonus)
Projected from a reference pathway through KEGG orthologs, so not all of it need apply to this organism.
Class: Metabolism > Amino acid metabolism

[Reactions]
  5-Oxopentanoate <=> Glutarate. 5-Oxopentanoate + NAD+ + H2O <=> Glutarate + NADH + H+ (R02401, EC 1.2.1.20). Catalysed by succinate-semialdehyde dehydrogenase / glutarate-semialdehyde dehydrogenase: gabD (ArsFIN_08520).
  Crotonoyl-CoA => (S)-3-Hydroxybutanoyl-CoA. (S)-3-Hydroxybutanoyl-CoA <=> Crotonoyl-CoA + H2O (R03026, EC 4.2.1.17). Catalysed by 3-hydroxyacyl-CoA dehydrogenase / enoyl-CoA hydratase / 3-hydroxybutyryl-CoA epimerase: fadJ (ArsFIN_26880); 3-hydroxyacyl-CoA dehydrogenase / enoyl-CoA hydratase / 3-hydroxybutyryl-CoA epimerase / enoyl-CoA isomerase: fadB (ArsFIN_37640).
  (S)-3-Hydroxybutanoyl-CoA <=> Acetoacetyl-CoA. (S)-3-Hydroxybutanoyl-CoA + NAD+ <=> Acetoacetyl-CoA + NADH + H+ (R01975, EC 1.1.1.35). Catalysed by 3-hydroxyacyl-CoA dehydrogenase / enoyl-CoA hydratase / 3-hydroxybutyryl-CoA epimerase: fadJ; 3-hydroxyacyl-CoA dehydrogenase / enoyl-CoA hydratase / 3-hydroxybutyryl-CoA epimerase / enoyl-CoA isomerase: fadB.
  [Dihydrolipoyllysine-residue succinyltransferase] S-glutaryldihydrolipoyllysine => Glutaryl-CoA. Glutaryl-CoA + Enzyme N6-(dihydrolipoyl)lysine <=> CoA + [Dihydrolipoyllysine-residue succinyltransferase] S-glutaryldihydrolipoyllysine (R02571, EC 2.3.1.61). Catalysed by 2-oxoglutarate dehydrogenase E2 component (dihydrolipoamide succinyltransferase): sucB (ArsFIN_12230).
  Enzyme N6-(dihydrolipoyl)lysine => Enzyme N6-(lipoyl)lysine. Enzyme N6-(dihydrolipoyl)lysine + NAD+ <=> Enzyme N6-(lipoyl)lysine + NADH + H+ (R07618, EC 1.8.1.4). Catalysed by dihydrolipoyl dehydrogenase: lpdA (ArsFIN_31900).
